Pathway: Neuroactive ligand-receptor interaction - Dipodomys ordii (Ord's kangaroo rat)
KEGG pathway dord04080
Organism: Dipodomys ordii (Ord's kangaroo rat) (Eukaryotes > Animals > Mammals > Rodents)
Projected from a reference pathway through KEGG orthologs, so not all of it need apply to this organism.
Class: Environmental Information Processing > Signaling molecules and interaction

[Interactions and regulation (reference wiring, genes placed by orthology)]
  Acetylcholine activates Chrm1 group (Chrm1, Chrm2, Chrm3, Chrm4, Chrm5).
  L-Adrenaline/L-Noradrenaline activates Adra1a group (Adra1a, Adra1b, Adra1d, Adra2a, Adra2b, Adra2c, Adrb2, Adrb3).
  Dopamine activates Drd1 group (Drd1, Drd2, Drd3, Drd5).
  Ghrl activates Ghsr.
  Kiss1 activates Kiss1r.
  Pomc activates Mc2r/Mc3r/Mc4r.
  F2 group (F2, Plg, Gzma, 105989448 [PRSS1_2_3], 105989486 [PRSS1_2_3], 105989514 [PRSS1_2_3], 105989515 [PRSS1_2_3], 105989516 [PRSS1_2_3], 105989517 [PRSS1_2_3], 105989518 [PRSS1_2_3], 105989519 [PRSS1_2_3], 105989524 [PRSS1_2_3], 105992486 [CTSG]) activates F2r/F2rl1/F2rl2.
  Uts2b activates Uts2r.
  Avp activates Avpr1a/Avpr1b/Avpr2.
  Anandamide/2-Arachidonoylglycerol activates Cnr1/Cnr2.
  2-Acetyl-1-alkyl-sn-glycero-3-phosphocholine activates Ptafr.
  Calcb/Adm/105999181 [CALC] activates Calcr/Calcrl.
  Crh group (Crh, Ucn, Ucn3, Ucn2) activates Crhr1/Crhr2.
  Calcitonin activates Calcr/Calcrl.
  Slurp1 group (Slurp1, Lynx1, Lypd6, Lypd6b, 106002130 [LYNX1]) activates Chrna1 group (Chrna1, Chrna2, Chrna3, Chrna4, Chrna6, Chrna7, Chrna9, Chrna10, Chrnb1, Chrnb2, Chrnb3, Chrnb4, Chrnd, Chrne, Chrng).
  N-Acetylaspartylglutamate activates Grin1 group (Grin1, Grin2a, Grin2b, Grin2c, Grin3a, Grin3b).
  4-Aminobutanoate activates Gabra2 group (Gabra2, Gabra4, Gabra5, Gabra3, Gabra1, Gabra6, Gabrb1, Gabrb3, Gabrb2, Gabrd, Gabre, Gabrg1, Gabrg3, Gabrg2, Gabrp, Gabrr2, Gabrr1, Gabrr3, Gabrq).
  Acetylcholine activates Chrna1 group.
  Serotonin activates Htr1f group (Htr1f, Htr1a, Htr1e, Htr1d, Htr1b, Htr2b, Htr2c, Htr2a, Htr4, Htr5a, Htr6, Htr7, 105988899 [HTR5]).
  Histamine activates Hrh1 group (Hrh1, Hrh2, Hrh3, Hrh4).
  Tyramine/Tryptamine/Octopamine activates 105993540 [TAAR].
  Mln activates Mlnr.
  Npff/Npvf activates Npffr1/Npffr2.
  Pmch activates Mchr1/Mchr2.
  Gnrh2/Gnrh1 activates Gnrhr/105987136 [GNRHR].
  Trh activates Trhr.
  Gip activates Gipr.
  Gcg activates Gcgr.
  Gcg activates Glp1r/Glp2r.
  ATP/UTP/ADP activates P2rx3 group (P2rx3, P2rx4, P2rx5, P2rx7, P2rx6).
  L-Glutamate activates Gria1 group (Gria1, Gria2, Gria3, Gria4, Grik1, Grik2, Grik3, Grik4, Grik5, Grid1, Grid2, Grin1, Grin2a, Grin2b, Grin2c, Grin3a, Grin3b).
  L-Aspartate activates Gria1 group.
  L-Cysteate activates Gria1 group.
  L-Homocysteic acid activates Gria1 group.
  Apela activates Aplnr.
  Agt activates Agtr1/Agtr2.
  Apln activates Aplnr.
  Npy/Pyy/Ppy activates Npy1r group (Npy1r, Npy2r, Npy5r, Gpr83, 106001629 [NPY4R], 105985455 [NPY6R], 105999309 [GPR83]).
  Nps activates Npsr1.
  Fshb/Cga activates Fshr.
  Lhb/Cga activates Lhcgr.
  Tshb/Cga activates Tshr.
  Gpha2/Gphb5 activates Tshr.
  Melatonin activates Mtnr1a/Mtnr1b/Gpr50.
  1-Acyl-sn-glycerol 3-phosphate activates Lpar4 group (Lpar4, Lpar1, Lpar2, Lpar3).
  Ghrh activates Ghrhr.
  Pth2 activates Pth1r/Pth2r.
  Adcyap1 activates Adcyap1r1.
  Glycine activates Glra1 group (Glra1, Glra2, Glra3, Glrb).
  beta-Alanine activates Glra1 group.
  Taurine activates Glra1 group.
  N-Arachidonyldopamine activates Trpv1.
  Grp activates Nmbr/Grpr/Brs3.
  Kng1 activates Bdkrb1/Bdkrb2.
  C3 activates C3ar1.
  Bombesin activates Nmbr/Grpr/Brs3.
  Nts activates Ntsr1/Ntsr2.
  Pomc/Pdyn activates Oprd1 group (Oprd1, Oprk1, Oprm1, Oprl1).
  Morphine activates Oprd1 group.
  Endomorphin-1/Endomorphin-2 activates Oprd1 group.
  Prostaglandin D2 activates Ptgdr.
  Prostaglandin E2 activates Ptger2/Ptger3/Ptger4.
  Sphingosine 1-phosphate/Sphinganine 1-phosphate activates S1pr1 group (S1pr1, S1pr3, S1pr2, S1pr4, S1pr5).
  Leukotriene B4 activates Ltb4r/Ltb4r2.
  Vip activates Vipr1.
  N-Oleoyldopamine activates Trpv1.
  Anandamide activates Trpv1.
  Porphyrin activates Tspo.
  Palmitoylethanolamide activates Trpv1.
  105996124 [C5] activates C5ar1.
  Lipoxin A4 activates Fpr1/Fpr2.
  Oxt activates Oxtr.
  Sst activates Sstr1 group (Sstr1, Sstr2, Sstr3, Sstr4, Sstr5).
  Hcrt activates Hcrtr1/Hcrtr2.
  Prostaglandin F2alpha activates Ptgfr.
  Prostaglandin I2 activates Ptgir.
  Agt activates Mas1.
  Rln2 group (Rln2, Rln3, Insl5, 105987237 [RLN1_2]) activates Rxfp1 group (Rxfp1, Rxfp2, Rxfp3, Rxfp4).
  L-Glutamate/L-Aspartate/L-Cysteate activates Grm1 group (Grm1, Grm2, Grm3, Grm4, Grm5, Grm6, Grm7, Grm8).
  105998539 [GH] activates Ghr.
  Cortisol activates Nr3c1.
  Triiodothyronine/Thyroxine activates Thra/Thrb.
  Edn2/Edn3 activates Ednra/Ednrb.
  Tac1/Tac4 activates Tacr1.
  Tac1 activates Tacr2.
  Tac3 activates Tacr3.
  Adenosine activates Adora1 group (Adora1, Adora2a, Adora2b, 105991955 [ADORA3]).
  ATP/UTP/ADP activates P2ry2 group (P2ry2, P2ry1, P2ry4, P2ry6, Lpar6, Lpar4, Gpr35, P2ry14, P2ry13).
  Leukotriene C4/Leukotriene D4/Leukotriene E4 activates Cysltr1/Cysltr2.
  4-Aminobutanoate activates Gabbr2/Gabbr1/Gpr156.
  Lep activates Lepr.
  Prl activates Prlr.
  Progesterone activates Pgrmc1/Pgrmc2.
  Progesterone activates 106002901 [PAQR9].
  Progesterone activates Pgrmc1/Pgrmc2.

[Genes]
  105989448: anionic trypsin-2-like [K01312; EC 3.4.21.4]
  105989486: anionic trypsin-2-like [K01312; EC 3.4.21.4]
  105989514: cationic trypsin-3 [K01312; EC 3.4.21.4]
  105989515: anionic trypsin-2-like [K01312; EC 3.4.21.4]
  105989516: anionic trypsin-2-like isoform X1 [K01312; EC 3.4.21.4]
  105989517: anionic trypsin-2-like [K01312; EC 3.4.21.4]
  105989518: anionic trypsin-2 [K01312; EC 3.4.21.4]
  105989519: cationic trypsin-3-like isoform X1 [K01312; EC 3.4.21.4]
  105989524: anionic trypsin-1-like isoform X1 [K01312; EC 3.4.21.4]
  F2 (105996039): prothrombin [K01313; EC 3.4.21.5]
  Plg (105991843): plasminogen [K01315; EC 3.4.21.7]
  105992486: cathepsin G-like [K01319; EC 3.4.21.20]
  Gzma (105987406): granzyme A [K01352; EC 3.4.21.78]
  Kng1 (105999708): kininogen [K03898]
  F2r (105992430): proteinase-activated receptor 1 [K03914]
  Bdkrb1 (105984696): bradykinin receptor B1 [K03915]
  Bdkrb2 (105984492): bradykinin receptor B2 [K03916]
  C3 (105990428): complement C3 [K03990]
  105996124: LOW QUALITY PROTEIN: complement C5-like [K03994]
  C3ar1 (105991006): C3a anaphylatoxin chemotactic receptor [K04009]
  C5ar1 (105998120): C5a anaphylatoxin chemotactic receptor 1 [K04010]
  Chrm1 (105995415): muscarinic acetylcholine receptor M1 [K04129]
  Chrm2 (105989551): muscarinic acetylcholine receptor M2 [K04130]
  Chrm3 (105980450): muscarinic acetylcholine receptor M3 [K04131]
  Chrm4 (105996053): muscarinic acetylcholine receptor M4 [K04132]
  Chrm5 (105984254): muscarinic acetylcholine receptor M5 [K04133]
  Adra1a (105999419): adrenergic receptor alpha-1A [K04135]
  Adra1b (105994962): adrenergic receptor alpha-1B [K04136]
  Adra1d (105981605): adrenergic receptor alpha-1D [K04137]
  Adra2a (105986607): adrenergic receptor alpha-2A [K04138]
  Adra2b (105988290): adrenergic receptor alpha-2B [K04139]
  Adra2c (105991275): adrenergic receptor alpha-2C [K04140]
  Adrb2 (105992589): adrenergic receptor beta-2 [K04142]
  Adrb3 (105991603): adrenergic receptor beta-3 [K04143]
  Drd1 (105985495): dopamine receptor D1 [K04144]
  Drd2 (105980716): dopamine receptor D2 [K04145]
  Drd3 (105994896): dopamine receptor D3 [K04146]
  Hrh1 (105981329): histamine receptor H1 [K04149]
  Hrh2 (105985488): histamine receptor H2 [K04150]
  Hrh3 (105996302): histamine receptor H3 [K04151]
  Hrh4 (105984623): histamine receptor H4 [K04152]
  Htr1f (105991500): 5-hydroxytryptamine receptor 1 [K04153]
  Htr1a (105992405): 5-hydroxytryptamine receptor 1 [K04153]
  Htr1e (105998207): 5-hydroxytryptamine receptor 1 [K04153]
  Htr1d (105998740): 5-hydroxytryptamine receptor 1 [K04153]
  Htr1b (105999151): 5-hydroxytryptamine receptor 1 [K04153]
  Htr2b (105981411): 5-hydroxytryptamine receptor 2 [K04157]
  Htr2c (106000669): 5-hydroxytryptamine receptor 2 [K04157]
  Htr2a (106001508): 5-hydroxytryptamine receptor 2 [K04157]
  Htr4 (105992570): 5-hydroxytryptamine receptor 4 [K04160]
  105988899: 5-hydroxytryptamine receptor 5 [K04161]
  Htr5a (105993863): 5-hydroxytryptamine receptor 5 [K04161]
  Htr6 (105998887): 5-hydroxytryptamine receptor 6 [K04162]
  Htr7 (105999367): 5-hydroxytryptamine receptor 7 [K04163]
  Agtr1 (105996000): type-1 angiotensin II receptor [K04166]
  Agtr2 (105988237): angiotensin II receptor type 2 [K04167]
  Nmbr (105993651): neuromedin B receptor [K04168]
  Grpr (105997655): gastrin-releasing peptide receptor [K04169]
  Brs3 (105986978): bombesin receptor subtype-3 [K04170]
  Fpr1 (105994124): formyl peptide receptor 1 [K04172]
  Fpr2 (105994125): formyl peptide receptor-like [K04173]
  Aplnr (105995259): apelin receptor [K04174]
  Cckar (105980246): cholecystokinin A receptor [K04194]
  Cckbr (106000340): cholecystokinin B receptor [K04195]
  Ednra (105995687): endothelin receptor type A [K04197]
  Ednrb (105982154): endothelin receptor type B [K04198]
  Mc2r (105993800): melanocortin 2 receptor [K04200]
  Mc3r (105991663): melanocortin 3 receptor [K04201]
  Mc4r (105987622): melanocortin 4 receptor [K04202]
  Npy1r (105991836): neuropeptide Y receptor type 1 [K04204]
  Npy2r (105995921): neuropeptide Y receptor type 2 [K04205]
  106001629: neuropeptide Y receptor type 4 [K04206]
  Npy5r (105992432): neuropeptide Y receptor type 5 [K04207]
  105985455: neuropeptide Y receptor type 6 [K04208]
  Gpr83 (105995153): G protein-coupled receptor 83 [K04210]
  105999309: G protein-coupled receptor 83 [K04210]
  Ntsr1 (105996307): neurotensin receptor 1 [K04211]
  Ntsr2 (105983610): neurotensin receptor 2 [K04212]
  Oprd1 (105997654): delta-type opioid receptor [K04213]
  Oprk1 (105980447): kappa-type opioid receptor [K04214]
  Oprm1 (105993657): mu-type opioid receptor [K04215]
  Oprl1 (105996329): nociceptin receptor [K04216]
  Sstr1 (105982633): somatostatin receptor 1 [K04217]
  Sstr2 (106003091): somatostatin receptor 2 [K04218]
  Sstr3 (105992007): somatostatin receptor 3 [K04219]
  Sstr4 (105993728): somatostatin receptor 4 [K04220]
  Sstr5 (105982028): somatostatin receptor 5 [K04221]
  Tacr1 (105999551): tachykinin receptor 1 [K04222]
  Tacr2 (105986296): tachykinin receptor 2 [K04223]
  Tacr3 (105991187): tachykinin receptor 3 [K04224]
  Avpr1a (105990704): vasopressin V1a receptor [K04226]
  Avpr1b (105986486): vasopressin V1b receptor [K04227]
  Avpr2 (106000127): vasopressin V2 receptor isoform X1 [K04228]
  Oxtr (105981262): oxytocin receptor [K04229]
  Galr1 (105992995): galanin receptor 1 [K04230]
  Galr3 (105992001): galanin receptor 3 [K04232]
  F2rl1 (105992389): coagulation factor II (thrombin) receptor-like 1 [K04234]
  F2rl2 (105992367): coagulation factor II (thrombin) receptor-like 2 [K04235]
  Hcrtr1 (105988822): hypocretin (orexin) receptor 1 [K04238]
  Hcrtr2 (105987703): hypocretin (orexin) receptor 2 [K04239]
  Npffr1 (105986249): neuropeptide FF receptor 1 [K04240]
  Uts2r (105998390): urotensin 2 receptor [K04241]
  Fshr (105986826): follicle stimulating hormone receptor [K04247]
  Lhcgr (105986834): lutropin-choriogonadotropic hormone receptor [K04248]
  Tshr (105984073): thyrotropin receptor [K04249]
  Ptger2 (105982609): prostaglandin E receptor 2 [K04259]
  Ptger3 (105988870): prostaglandin E receptor 3 [K04260]
  Ptger4 (105987330): prostaglandin E receptor 4 [K04261]
  Ptgfr (105987165): prostaglandin F2-alpha receptor [K04262]
  Ptgir (105998080): prostacyclin receptor [K04263]
  Adora1 (105986458): adenosine receptor A1 [K04265]
  Adora2a (105984144): adenosine receptor A2a [K04266]
  Adora2b (105985735): adenosine receptor A2b [K04267]
  105991955: adenosine receptor A3 [K04268]
  P2ry2 (105984114): P2Y purinoceptor 2 [K04269]
  P2ry1 (105985605): P2Y purinoceptor 1 [K04270]
  P2ry4 (105997254): P2Y purinoceptor 4 [K04271]
  P2ry6 (105983872): P2Y purinoceptor 6 [K04272]
  Lpar6 (105980493): lysophosphatidic acid receptor 6 [K04273]
  Lpar4 (105995228): lysophosphatidic acid receptor 4 [K04275]
  Gpr35 (105998844): C-X-C chemokine receptor type 8 [K04276]
  Cnr1 (105998202): cannabinoid receptor 1 [K04277]
  Cnr2 (105999779): cannabinoid receptor 2 [K04278]
  Ptafr (105998473): platelet-activating factor receptor [K04279]
  Gnrhr (105980204): gonadotropin-releasing hormone receptor [K04280]
  105987136: gonadotropin-releasing hormone receptor [K04280]
  Trhr (105982689): thyrotropin-releasing hormone receptor [K04282]
  Ghsr (105985600): growth hormone secretagogue receptor [K04284]
  Mtnr1a (105992477): melatonin receptor type 1A [K04285]
  Mtnr1b (105995145): melatonin receptor type 1B [K04286]
  Gpr50 (105992838): G protein-coupled receptor 50 [K04287]
  S1pr1 (105997117): sphingosine 1-phosphate receptor 1 [K04288]
  Lpar1 (105990815): lysophosphatidic acid receptor 1 [K04289]
  S1pr3 (105990845): sphingosine 1-phosphate receptor 3 [K04290]
  Lpar2 (105994766): lysophosphatidic acid receptor 2 [K04291]
  S1pr2 (105999073): sphingosine 1-phosphate receptor 2 [K04292]
  S1pr4 (105990408): sphingosine 1-phosphate receptor 4 [K04293]
  Lpar3 (105987032): lysophosphatidic acid receptor 3 isoform X1 [K04294]
  S1pr5 (106002979): sphingosine 1-phosphate receptor 5 [K04295]
  Ltb4r (105992494): leukotriene B4 receptor 1 [K04296]
  Ltb4r2 (105992499): leukotriene B4 receptor 2 [K04297]
  P2ry14 (105995987): P2Y purinoceptor 14 [K04299]
  Mas1 (105991825): proto-oncogene Mas [K04303]
  Rxfp1 (105995909): relaxin family peptide receptor 1 [K04306]
  Rxfp2 (105993904): relaxin family peptide receptor 2 [K04307]
  Prlhr (105989738): prolactin releasing hormone receptor [K04314]
  Mchr1 (105992049): melanin-concentrating hormone receptor 1 [K04320]
  Cysltr1 (105995189): cysteinyl leukotriene receptor 1 [K04322]
  Cysltr2 (105987035): cysteinyl leukotriene receptor 2 [K04323]
  Ptgdr (105982619): prostaglandin D2 receptor [K04332]
  Calcr (105992927): calcitonin receptor [K04576]
  Calcrl (105995926): calcitonin receptor-like [K04577]
  Crhr1 (105998522): corticotropin releasing hormone receptor 1 [K04578]
  Crhr2 (105999966): corticotropin releasing hormone receptor 2 [K04579]
  Gipr (105997993): gastric inhibitory polypeptide receptor [K04580]
  Glp1r (105995728): glucagon-like peptide 1 receptor [K04581]
  Glp2r (105983261): glucagon-like peptide 2 receptor [K04582]
  Gcgr (105998417): glucagon receptor [K04583]
  Ghrhr (105999958): growth hormone releasing hormone receptor [K04584]
  Pth1r (105996209): parathyroid hormone receptor 1 [K04585]
  Pth2r (105997208): parathyroid hormone receptor 2 [K04586]
  Adcyap1r1 (105999967): pituitary adenylate cyclase-activating polypeptide type I receptor [K04587]
  Sctr (105988947): secretin receptor [K04588]
  Vipr1 (105996225): vasoactive intestinal peptide receptor 1 [K04589]
  Grm1 (105993642): LOW QUALITY PROTEIN: metabotropic glutamate receptor 1 [K04603]
  Grm5 (105983955): metabotropic glutamate receptor 5 [K04604]
  Grm2 (105994550): metabotropic glutamate receptor 2 [K04605]
  Grm3 (105992929): metabotropic glutamate receptor 3 [K04606]
  Grm4 (105995756): metabotropic glutamate receptor 4 [K04607]
  Grm6 (105996685): LOW QUALITY PROTEIN: metabotropic glutamate receptor 6 [K04608]
  Grm7 (105981305): metabotropic glutamate receptor 7 isoform X1 [K04609]
  Grm8 (105988342): metabotropic glutamate receptor 8 isoform X1 [K04610]
  Gabbr2 (105990765): gamma-aminobutyric acid type B receptor [K04615]
  Gabbr1 (105997004): gamma-aminobutyric acid type B receptor [K04615]
  Gpr156 (105987950): gamma-aminobutyric acid type B receptor-like [K04617]
  Chrna1 (105994641): nicotinic acetylcholine receptor alpha-1 [K04803]
  Chrna2 (105991533): nicotinic acetylcholine receptor alpha-2 [K04804]
  Chrna3 (105982373): nicotinic acetylcholine receptor alpha-3 [K04805]
  Chrna4 (105996326): nicotinic acetylcholine receptor alpha-4 [K04806]
  Chrna6 (105992177): nicotinic acetylcholine receptor alpha-6 [K04808]
  Chrna7 (105982412): nicotinic acetylcholine receptor alpha-7 [K04809]
  Chrna9 (105980227): nicotinic acetylcholine receptor alpha-9 [K04810]
  Chrna10 (105983927): nicotinic acetylcholine receptor alpha-10 [K04811]
  Chrnb1 (105983391): nicotinic acetylcholine receptor beta-1 [K04812]
  Chrnb2 (105984889): nicotinic acetylcholine receptor beta-2 [K04813]
  Chrnb3 (105991732): nicotinic acetylcholine receptor beta-3 [K04814]
  Chrnb4 (105982371): nicotinic acetylcholine receptor beta-4 [K04815]
  Chrnd (105998972): nicotinic acetylcholine receptor delta [K04816]
  Chrne (105983371): nicotinic acetylcholine receptor epsilon [K04817]
  Chrng (106002247): nicotinic acetylcholine receptor gamma [K04818]
  105993540: trace amine-associated receptor 7a-like [K05051]
  Nmur1 (105989211): neuromedin U receptor 1 [K05052]
  Nmur2 (105998936): neuromedin U receptor 2 [K05053]
  Mchr2 (105990065): melanin-concentrating hormone receptor 2 [K05054]
  Lepr (105988844): leptin receptor [K05062]
  Ghr (105987389): growth hormone receptor [K05080]
  Prlr (105987331): prolactin receptor [K05081]
  Gabra2 (105980220): gamma-aminobutyric acid receptor subunit alpha [K05175]
  Gabra4 (105980229): gamma-aminobutyric acid receptor subunit alpha [K05175]
  Gabra5 (105982413): gamma-aminobutyric acid receptor subunit alpha [K05175]
  Gabra3 (105992867): gamma-aminobutyric acid receptor subunit alpha [K05175]
  Gabra1 (105994968): gamma-aminobutyric acid receptor subunit alpha [K05175]
  Gabra6 (105994969): gamma-aminobutyric acid receptor subunit alpha [K05175]
  Gabrb1 (105980221): gamma-aminobutyric acid receptor subunit beta [K05181]
  Gabrb3 (105982429): gamma-aminobutyric acid receptor subunit beta [K05181]
  Gabrb2 (105994984): gamma-aminobutyric acid receptor subunit beta [K05181]
  Gabrd (106000245): gamma-aminobutyric acid receptor subunit delta [K05184]
  Gabre (105992869): gamma-aminobutyric acid receptor subunit epsilon [K05185]
  Gabrg1 (105980234): gamma-aminobutyric acid receptor subunit gamma [K05186]
  Gabrg3 (105982435): gamma-aminobutyric acid receptor subunit gamma [K05186]
  Gabrg2 (105994965): gamma-aminobutyric acid receptor subunit gamma [K05186]
  Gabrp (105994973): gamma-aminobutyric acid receptor subunit pi [K05189]
  Gabrr2 (105985939): gamma-aminobutyric acid receptor subunit rho [K05190]
  Gabrr1 (105985941): gamma-aminobutyric acid receptor subunit rho [K05190]
  Gabrr3 (105991468): gamma-aminobutyric acid receptor subunit rho [K05190]
  Gabrq (105992832): gamma-aminobutyric acid receptor subunit theta [K05192]
  Glra1 (105998940): glycine receptor alpha-1 [K05193]
  Glra2 (105997651): glycine receptor alpha-2 [K05194]
  Glra3 (105992125): glycine receptor alpha-3 [K05195]
  Glrb (105995917): glycine receptor beta [K05196]
  Gria1 (105999783): glutamate receptor 1 [K05197]
  Gria2 (105995906): glutamate receptor 2 [K05198]
  Gria3 (105986951): glutamate receptor 3 [K05199]
  Gria4 (105980593): glutamate receptor 4 [K05200]
  Grik1 (105994053): glutamate receptor, ionotropic kainate 1 [K05201]
  Grik2 (105990074): glutamate receptor, ionotropic kainate 2 [K05202]
  Grik3 (105999132): glutamate receptor, ionotropic kainate 3 [K05203]
  Grik4 (105980626): glutamate receptor, ionotropic kainate 4 [K05204]
  Grik5 (105998017): glutamate receptor, ionotropic kainate 5 [K05205]
  Grid1 (105997583): glutamate receptor delta-1 subunit [K05206]
  Grid2 (105995854): glutamate receptor delta-2 subunit [K05207]
  Grin1 (105995571): glutamate receptor ionotropic, NMDA 1 [K05208]
  Grin2a (105982031): glutamate receptor ionotropic, NMDA 2A [K05209]
  Grin2b (105992259): glutamate receptor ionotropic, NMDA 2B [K05210]
  Grin2c (106001451): glutamate receptor ionotropic, NMDA 2C [K05211]
  Grin3a (105990786): glutamate receptor ionotropic, NMDA 3A [K05213]
  Grin3b (105990321): glutamate receptor ionotropic, NMDA 3B [K05214]
  P2rx3 (105995418): P2X purinoceptor 3 [K05217]
  P2rx4 (105990682): P2X purinoceptor 4 [K05218]
  P2rx5 (105983394): P2X purinoceptor 5 [K05219]
  P2rx7 (105990637): P2X purinoceptor 7 [K05220]
  P2rx6 (105997220): P2X purinoceptor 6 [K05221]
  Trpv1 (105983331): transient receptor potential cation channel subfamily V member 1 [K05222]
  Grp (105987629): gastrin-releasing peptide [K05224]
  Apln (105986995): apelin [K05225]
  Edn3 (105991664): endothelin-3 [K05227]
  Pomc (105983652): proopiomelanocortin [K05228]
  Pmch (105986914): pro-melanin-concentrating hormone [K05229]
  Npy (105991739): neuropeptide Y [K05232]
  Pyy (105997544): peptide YY [K05233]
  Ppy (105997508): pancreatic polypeptide [K05234]
  Nts (105988926): neurotensin [K05235]
  Sst (105999701): somatostatin [K05237]
  Tac1 (105988368): tachykinin 1 [K05239]
  Tac3 (105988981): tachykinin 3 [K05240]
  Tac4 (106001805): tachykinin 4 [K05241]
  Avp (105981454): vasopressin-neurophysin 2-copeptin [K05242]
  Oxt (105981689): oxytocin-neurophysin 1 [K05243]
  Hcrt (106003075): hypocretin (orexin) neuropeptide [K05246]
  Npff (105997941): neuropeptide FF-amide peptide [K05247]
  Fshb (105988102): follitropin subunit beta [K05250]
  Tshb (105991889): thyrotropin subunit beta [K05251]
  Gnrh2 (105981455): gonadotropin-releasing hormone [K05252]
  Gnrh1 (105999428): gonadotropin-releasing hormone [K05252]
  Trh (105981317): thyrotropin-releasing hormone [K05253]
  Ghrl (105981325): ghrelin [K05254]
  Crh (105999463): corticotropin-releasing hormone [K05256]
  Ucn3 (105980482): urocortin 2/3 [K05257]
  Ucn2 (105994524): urocortin 2/3 [K05257]
  Gip (106003073): gastric inhibitory polypeptide [K05258]
  Gcg (105994736): glucagon [K05259]
  Ghrh (105981630): growth hormone-releasing hormone [K05260]
  Adcyap1 (105984634): pituitary adenylate cyclase-activating polypeptide [K05262]
  Vip (105993652): vasoactive intestinal peptide [K05264]
  Mln (105999879): motilin [K05265]
  Mlnr (105997600): motilin receptor [K05266]
  Npbwr1 (105980476): neuropeptides B/W receptor 1 [K05268]
  Lep (105988364): leptin [K05424]
  105998539: growth hormone [K05438]
  Prl (106000048): prolactin [K05439]
  Thra (106003102): thyroid hormone receptor alpha [K05547]
  Tspo (105992762): translocator protein [K05770]
  Nr3c1 (105988706): glucocorticoid receptor isoform X1 [K05771]
  Drd5 (105991294): dopamine receptor D5 [K05840]
  Thrb (105981382): thyroid hormone receptor beta isoform X1 [K08362]
  Kiss1r (105990402): KISS1 receptor [K08374]
  Npffr2 (105988540): neuropeptide FF receptor 2 [K08375]
  Npsr1 (105999969): neuropeptide S receptor [K08376]
  Npbwr2 (105996325): neuropeptides B/W receptor 2 [K08377]
  P2ry13 (105995989): P2Y purinoceptor 13 [K08388]
  Rxfp3 (105987346): relaxin family peptide receptor 3 [K08397]
  Rxfp4 (106002306): relaxin family peptide receptor 4 [K08398]
  Lhb (105994145): lutropin subunit beta [K08521]
  Cga (105998206): glycoprotein hormones alpha chain [K08522]
  Agt (105984546): angiotensinogen [K09821]
  105999181: calcitonin [K12332]
  Calcb (105999182): calcitonin [K12332]
  Adm (105995057): adrenomedullin [K12333]
  Pdyn (105981627): proenkephalin B (prodynorphin) [K15840]
  Edn2 (105986113): endothelin-2 [K16367]
  Pgrmc1 (105988264): membrane-associated progesterone receptor component [K17278]
  Pgrmc2 (105999759): membrane-associated progesterone receptor component [K17278]
  105987237: relaxin 1/2 [K21998]
  Rln2 (105987242): relaxin 1/2 [K21998]
  Rln3 (105999257): relaxin 3 [K22000]
  Insl5 (105988838): insulin-like 5 [K22001]
  Kiss1 (105986426): metastasis-suppressor KiSS-1 [K23140]
  Ucn (105983674): urocortin [K23142]
  Pth2 (105994370): tuberoinfundibular peptide of 39 residues [K23143]
  Slurp1 (105992318): secreted Ly-6/uPAR-related protein 1 [K23681]
  Lynx1 (105992338): secreted Ly-6/uPAR-related protein 2 [K23682]
  Uts2b (105987874): urotensin-2B [K24267]
  Apela (105991946): apelin receptor early endogenous ligand [K25355]
  Lypd6 (105994607): Ly-6/uPAR domain-containing protein 6 [K25367]
  Lypd6b (105994584): Ly-6/uPAR domain-containing protein 6B [K25368]
  106002130: Ly-6/neurotoxin-like protein 1 [K25369]
  Gpha2 (105989179): glycoprotein hormone alpha-2 [K25483]
  Gphb5 (105984680): glycoprotein hormone beta-5 [K25484]
  Nps (105989742): neuropeptide S [K25691]
  Npvf (105991746): pro-FMRFamide-related neuropeptide VF [K25692]
  106002901: membrane progestin receptor epsilon [K26170]
  Ogfr (105996350): opioid growth factor receptor [K27951]
  105998797: opioid growth factor receptor [K27951]
